# Protein translocation > chloroplast > thylakoid membrane Tat translocation system > Tha4 component

Organism: Arabidopsis thaliana
Source: MapMan bin assignment (Mercator4 X4, Ensembl Plants 39)

Genes assigned to this bin (1):
- AT5G28750 (Bacterial sec-independent translocation protein mttA/Hcf106)

Identifier: 23.1.6.2
Parent bin: Protein translocation > chloroplast > thylakoid membrane Tat translocation system
